Organism: Gossypium hirsutum
Source: MapMan bin assignment (PLAZA 5.0)

Carbamoyl phosphate synthetase heterodimer (6):
Gohir.A11G227533, Gohir.D01G046800, Gohir.A11G054600, Gohir.A01G060300, Gohir.D11G231200, Gohir.D11G058200

Aspartate transcarbamoylase (2):
Gohir.D05G373500, Gohir.1Z049537

Dihydroorotase (2):
Gohir.D11G064100, Gohir.A11G060000

Dihydroorotate dehydrogenase (2):
Gohir.D02G189300, Gohir.A03G166000

UMP synthase (4):
Gohir.A04G028000, Gohir.A13G144600, Gohir.D05G360100, Gohir.D13G149300

CTP synthetase (10):
Gohir.D12G049500, Gohir.D11G116400, Gohir.A11G111200, Gohir.A08G041000, Gohir.D13G130900, Gohir.A12G051300, Gohir.D01G085200, Gohir.A13G127200, Gohir.A01G100700, Gohir.D08G051100

MapMan bin: Nucleotide metabolism > pyrimidines > de novo biosynthesis
Identifier: 6.2.1
Parent bin: Nucleotide metabolism > pyrimidines
Child terms with annotated genes: Nucleotide metabolism > pyrimidines > de novo biosynthesis > carbamoyl phosphate synthetase heterodimer (6); Nucleotide metabolism > pyrimidines > de novo biosynthesis > aspartate transcarbamoylase (2); Nucleotide metabolism > pyrimidines > de novo biosynthesis > dihydroorotase (2); Nucleotide metabolism > pyrimidines > de novo biosynthesis > dihydroorotate dehydrogenase (2); Nucleotide metabolism > pyrimidines > de novo biosynthesis > UMP synthase (4); Nucleotide metabolism > pyrimidines > de novo biosynthesis > CTP synthetase (10)
